Organism: Trifolium pratense
Source: PlantRegMap (part 7 of 7)
Method: promoter scan with the factor's binding motif, no further support

Genes with the motif in their promoter, continued:
Tp57577_TGAC_v2_gene5273, Tp57577_TGAC_v2_gene5278, Tp57577_TGAC_v2_gene5300, Tp57577_TGAC_v2_gene5314, Tp57577_TGAC_v2_gene5317, Tp57577_TGAC_v2_gene534, Tp57577_TGAC_v2_gene5340, Tp57577_TGAC_v2_gene5343, Tp57577_TGAC_v2_gene5346, Tp57577_TGAC_v2_gene5347, Tp57577_TGAC_v2_gene5354, Tp57577_TGAC_v2_gene5356, Tp57577_TGAC_v2_gene5361, Tp57577_TGAC_v2_gene5362, Tp57577_TGAC_v2_gene5364, Tp57577_TGAC_v2_gene5366, Tp57577_TGAC_v2_gene5369, Tp57577_TGAC_v2_gene5370, Tp57577_TGAC_v2_gene5380, Tp57577_TGAC_v2_gene5383, Tp57577_TGAC_v2_gene5384, Tp57577_TGAC_v2_gene5385, Tp57577_TGAC_v2_gene5394, Tp57577_TGAC_v2_gene5400, Tp57577_TGAC_v2_gene5404,
Tp57577_TGAC_v2_gene5406, Tp57577_TGAC_v2_gene5409, Tp57577_TGAC_v2_gene5412, Tp57577_TGAC_v2_gene5421, Tp57577_TGAC_v2_gene5422, Tp57577_TGAC_v2_gene5429, Tp57577_TGAC_v2_gene5440, Tp57577_TGAC_v2_gene5455, Tp57577_TGAC_v2_gene5458, Tp57577_TGAC_v2_gene546, Tp57577_TGAC_v2_gene5460, Tp57577_TGAC_v2_gene547, Tp57577_TGAC_v2_gene5473, Tp57577_TGAC_v2_gene5490, Tp57577_TGAC_v2_gene5500, Tp57577_TGAC_v2_gene5501, Tp57577_TGAC_v2_gene5503, Tp57577_TGAC_v2_gene5506, Tp57577_TGAC_v2_gene5514, Tp57577_TGAC_v2_gene5516, Tp57577_TGAC_v2_gene5520, Tp57577_TGAC_v2_gene5525, Tp57577_TGAC_v2_gene5530, Tp57577_TGAC_v2_gene5535, Tp57577_TGAC_v2_gene5536,
Tp57577_TGAC_v2_gene5540, Tp57577_TGAC_v2_gene5541, Tp57577_TGAC_v2_gene555, Tp57577_TGAC_v2_gene5552, Tp57577_TGAC_v2_gene5553, Tp57577_TGAC_v2_gene5555, Tp57577_TGAC_v2_gene5559, Tp57577_TGAC_v2_gene5561, Tp57577_TGAC_v2_gene5571, Tp57577_TGAC_v2_gene5588, Tp57577_TGAC_v2_gene5589, Tp57577_TGAC_v2_gene5593, Tp57577_TGAC_v2_gene5595, Tp57577_TGAC_v2_gene5608, Tp57577_TGAC_v2_gene5609, Tp57577_TGAC_v2_gene561, Tp57577_TGAC_v2_gene5614, Tp57577_TGAC_v2_gene5616, Tp57577_TGAC_v2_gene5620, Tp57577_TGAC_v2_gene5622, Tp57577_TGAC_v2_gene5626, Tp57577_TGAC_v2_gene5629, Tp57577_TGAC_v2_gene5638, Tp57577_TGAC_v2_gene5642, Tp57577_TGAC_v2_gene5646,
Tp57577_TGAC_v2_gene5648, Tp57577_TGAC_v2_gene5651, Tp57577_TGAC_v2_gene5652, Tp57577_TGAC_v2_gene5654, Tp57577_TGAC_v2_gene5658, Tp57577_TGAC_v2_gene5668, Tp57577_TGAC_v2_gene5675, Tp57577_TGAC_v2_gene5679, Tp57577_TGAC_v2_gene5693, Tp57577_TGAC_v2_gene5696, Tp57577_TGAC_v2_gene5698, Tp57577_TGAC_v2_gene5699, Tp57577_TGAC_v2_gene57, Tp57577_TGAC_v2_gene5703, Tp57577_TGAC_v2_gene5704, Tp57577_TGAC_v2_gene5714, Tp57577_TGAC_v2_gene5717, Tp57577_TGAC_v2_gene572, Tp57577_TGAC_v2_gene5720, Tp57577_TGAC_v2_gene5730, Tp57577_TGAC_v2_gene5736, Tp57577_TGAC_v2_gene5738, Tp57577_TGAC_v2_gene5742, Tp57577_TGAC_v2_gene5747, Tp57577_TGAC_v2_gene5748,
Tp57577_TGAC_v2_gene5751, Tp57577_TGAC_v2_gene5754, Tp57577_TGAC_v2_gene5755, Tp57577_TGAC_v2_gene5759, Tp57577_TGAC_v2_gene5769, Tp57577_TGAC_v2_gene5770, Tp57577_TGAC_v2_gene5774, Tp57577_TGAC_v2_gene5777, Tp57577_TGAC_v2_gene5788, Tp57577_TGAC_v2_gene5791, Tp57577_TGAC_v2_gene5793, Tp57577_TGAC_v2_gene5796, Tp57577_TGAC_v2_gene5801, Tp57577_TGAC_v2_gene5803, Tp57577_TGAC_v2_gene5817, Tp57577_TGAC_v2_gene5826, Tp57577_TGAC_v2_gene584, Tp57577_TGAC_v2_gene5851, Tp57577_TGAC_v2_gene5852, Tp57577_TGAC_v2_gene5853, Tp57577_TGAC_v2_gene5857, Tp57577_TGAC_v2_gene5859, Tp57577_TGAC_v2_gene5860, Tp57577_TGAC_v2_gene5861, Tp57577_TGAC_v2_gene5864,
Tp57577_TGAC_v2_gene5874, Tp57577_TGAC_v2_gene5875, Tp57577_TGAC_v2_gene5876, Tp57577_TGAC_v2_gene5877, Tp57577_TGAC_v2_gene5879, Tp57577_TGAC_v2_gene5891, Tp57577_TGAC_v2_gene5894, Tp57577_TGAC_v2_gene5897, Tp57577_TGAC_v2_gene5901, Tp57577_TGAC_v2_gene5912, Tp57577_TGAC_v2_gene5913, Tp57577_TGAC_v2_gene5925, Tp57577_TGAC_v2_gene5934, Tp57577_TGAC_v2_gene5935, Tp57577_TGAC_v2_gene5939, Tp57577_TGAC_v2_gene594, Tp57577_TGAC_v2_gene5952, Tp57577_TGAC_v2_gene5956, Tp57577_TGAC_v2_gene5963, Tp57577_TGAC_v2_gene597, Tp57577_TGAC_v2_gene5971, Tp57577_TGAC_v2_gene5974, Tp57577_TGAC_v2_gene5976, Tp57577_TGAC_v2_gene5977, Tp57577_TGAC_v2_gene5978,
Tp57577_TGAC_v2_gene598, Tp57577_TGAC_v2_gene5981, Tp57577_TGAC_v2_gene5986, Tp57577_TGAC_v2_gene5988, Tp57577_TGAC_v2_gene5992, Tp57577_TGAC_v2_gene5996, Tp57577_TGAC_v2_gene5999, Tp57577_TGAC_v2_gene6001, Tp57577_TGAC_v2_gene6008, Tp57577_TGAC_v2_gene6009, Tp57577_TGAC_v2_gene6014, Tp57577_TGAC_v2_gene6017, Tp57577_TGAC_v2_gene6019, Tp57577_TGAC_v2_gene6027, Tp57577_TGAC_v2_gene603, Tp57577_TGAC_v2_gene6058, Tp57577_TGAC_v2_gene6072, Tp57577_TGAC_v2_gene6110, Tp57577_TGAC_v2_gene6111, Tp57577_TGAC_v2_gene6118, Tp57577_TGAC_v2_gene6121, Tp57577_TGAC_v2_gene6126, Tp57577_TGAC_v2_gene6128, Tp57577_TGAC_v2_gene6132, Tp57577_TGAC_v2_gene6139,
Tp57577_TGAC_v2_gene6142, Tp57577_TGAC_v2_gene6145, Tp57577_TGAC_v2_gene6146, Tp57577_TGAC_v2_gene6148, Tp57577_TGAC_v2_gene6151, Tp57577_TGAC_v2_gene6153, Tp57577_TGAC_v2_gene6154, Tp57577_TGAC_v2_gene6157, Tp57577_TGAC_v2_gene6165, Tp57577_TGAC_v2_gene6168, Tp57577_TGAC_v2_gene6169, Tp57577_TGAC_v2_gene6172, Tp57577_TGAC_v2_gene6174, Tp57577_TGAC_v2_gene6175, Tp57577_TGAC_v2_gene6185, Tp57577_TGAC_v2_gene6187, Tp57577_TGAC_v2_gene6191, Tp57577_TGAC_v2_gene6194, Tp57577_TGAC_v2_gene6199, Tp57577_TGAC_v2_gene6208, Tp57577_TGAC_v2_gene6214, Tp57577_TGAC_v2_gene6220, Tp57577_TGAC_v2_gene6223, Tp57577_TGAC_v2_gene6224, Tp57577_TGAC_v2_gene6244,
Tp57577_TGAC_v2_gene6249, Tp57577_TGAC_v2_gene6251, Tp57577_TGAC_v2_gene6260, Tp57577_TGAC_v2_gene6261, Tp57577_TGAC_v2_gene6273, Tp57577_TGAC_v2_gene6280, Tp57577_TGAC_v2_gene6284, Tp57577_TGAC_v2_gene6285, Tp57577_TGAC_v2_gene6290, Tp57577_TGAC_v2_gene6293, Tp57577_TGAC_v2_gene6294, Tp57577_TGAC_v2_gene6302, Tp57577_TGAC_v2_gene6304, Tp57577_TGAC_v2_gene6307, Tp57577_TGAC_v2_gene6313, Tp57577_TGAC_v2_gene6316, Tp57577_TGAC_v2_gene6318, Tp57577_TGAC_v2_gene6324, Tp57577_TGAC_v2_gene6335, Tp57577_TGAC_v2_gene6339, Tp57577_TGAC_v2_gene634, Tp57577_TGAC_v2_gene6340, Tp57577_TGAC_v2_gene6343, Tp57577_TGAC_v2_gene6349, Tp57577_TGAC_v2_gene6357,
Tp57577_TGAC_v2_gene6362, Tp57577_TGAC_v2_gene6364, Tp57577_TGAC_v2_gene6368, Tp57577_TGAC_v2_gene637, Tp57577_TGAC_v2_gene6374, Tp57577_TGAC_v2_gene6375, Tp57577_TGAC_v2_gene6378, Tp57577_TGAC_v2_gene6379, Tp57577_TGAC_v2_gene6384, Tp57577_TGAC_v2_gene6388, Tp57577_TGAC_v2_gene6390, Tp57577_TGAC_v2_gene6391, Tp57577_TGAC_v2_gene640, Tp57577_TGAC_v2_gene6406, Tp57577_TGAC_v2_gene6418, Tp57577_TGAC_v2_gene6419, Tp57577_TGAC_v2_gene6422, Tp57577_TGAC_v2_gene6423, Tp57577_TGAC_v2_gene6435, Tp57577_TGAC_v2_gene6446, Tp57577_TGAC_v2_gene646, Tp57577_TGAC_v2_gene6470, Tp57577_TGAC_v2_gene6474, Tp57577_TGAC_v2_gene648, Tp57577_TGAC_v2_gene6492,
Tp57577_TGAC_v2_gene6493, Tp57577_TGAC_v2_gene6494, Tp57577_TGAC_v2_gene6500, Tp57577_TGAC_v2_gene6502, Tp57577_TGAC_v2_gene6513, Tp57577_TGAC_v2_gene6516, Tp57577_TGAC_v2_gene6517, Tp57577_TGAC_v2_gene6519, Tp57577_TGAC_v2_gene6521, Tp57577_TGAC_v2_gene6523, Tp57577_TGAC_v2_gene6527, Tp57577_TGAC_v2_gene6533, Tp57577_TGAC_v2_gene6537, Tp57577_TGAC_v2_gene6539, Tp57577_TGAC_v2_gene6545, Tp57577_TGAC_v2_gene6551, Tp57577_TGAC_v2_gene6556, Tp57577_TGAC_v2_gene6565, Tp57577_TGAC_v2_gene6571, Tp57577_TGAC_v2_gene6589, Tp57577_TGAC_v2_gene6594, Tp57577_TGAC_v2_gene6595, Tp57577_TGAC_v2_gene6596, Tp57577_TGAC_v2_gene6597, Tp57577_TGAC_v2_gene6607,
Tp57577_TGAC_v2_gene6620, Tp57577_TGAC_v2_gene6621, Tp57577_TGAC_v2_gene6628, Tp57577_TGAC_v2_gene6640, Tp57577_TGAC_v2_gene6642, Tp57577_TGAC_v2_gene6643, Tp57577_TGAC_v2_gene665, Tp57577_TGAC_v2_gene6653, Tp57577_TGAC_v2_gene6655, Tp57577_TGAC_v2_gene6657, Tp57577_TGAC_v2_gene6658, Tp57577_TGAC_v2_gene666, Tp57577_TGAC_v2_gene667, Tp57577_TGAC_v2_gene668, Tp57577_TGAC_v2_gene6682, Tp57577_TGAC_v2_gene6684, Tp57577_TGAC_v2_gene6691, Tp57577_TGAC_v2_gene6696, Tp57577_TGAC_v2_gene6697, Tp57577_TGAC_v2_gene6698, Tp57577_TGAC_v2_gene6700, Tp57577_TGAC_v2_gene6706, Tp57577_TGAC_v2_gene6710, Tp57577_TGAC_v2_gene6712, Tp57577_TGAC_v2_gene6713,
Tp57577_TGAC_v2_gene6716, Tp57577_TGAC_v2_gene673, Tp57577_TGAC_v2_gene6733, Tp57577_TGAC_v2_gene6742, Tp57577_TGAC_v2_gene6748, Tp57577_TGAC_v2_gene6750, Tp57577_TGAC_v2_gene6752, Tp57577_TGAC_v2_gene6754, Tp57577_TGAC_v2_gene6757, Tp57577_TGAC_v2_gene6759, Tp57577_TGAC_v2_gene6765, Tp57577_TGAC_v2_gene6766, Tp57577_TGAC_v2_gene6782, Tp57577_TGAC_v2_gene6783, Tp57577_TGAC_v2_gene679, Tp57577_TGAC_v2_gene6790, Tp57577_TGAC_v2_gene6794, Tp57577_TGAC_v2_gene6798, Tp57577_TGAC_v2_gene68, Tp57577_TGAC_v2_gene6803, Tp57577_TGAC_v2_gene6804, Tp57577_TGAC_v2_gene681, Tp57577_TGAC_v2_gene6814, Tp57577_TGAC_v2_gene682, Tp57577_TGAC_v2_gene6823,
Tp57577_TGAC_v2_gene6824, Tp57577_TGAC_v2_gene6829, Tp57577_TGAC_v2_gene683, Tp57577_TGAC_v2_gene6831, Tp57577_TGAC_v2_gene6832, Tp57577_TGAC_v2_gene6839, Tp57577_TGAC_v2_gene6843, Tp57577_TGAC_v2_gene6844, Tp57577_TGAC_v2_gene6849, Tp57577_TGAC_v2_gene6852, Tp57577_TGAC_v2_gene6861, Tp57577_TGAC_v2_gene6862, Tp57577_TGAC_v2_gene6869, Tp57577_TGAC_v2_gene6875, Tp57577_TGAC_v2_gene6880, Tp57577_TGAC_v2_gene6882, Tp57577_TGAC_v2_gene6886, Tp57577_TGAC_v2_gene6890, Tp57577_TGAC_v2_gene6897, Tp57577_TGAC_v2_gene6898, Tp57577_TGAC_v2_gene6899, Tp57577_TGAC_v2_gene690, Tp57577_TGAC_v2_gene6908, Tp57577_TGAC_v2_gene691, Tp57577_TGAC_v2_gene6911,
Tp57577_TGAC_v2_gene6914, Tp57577_TGAC_v2_gene6924, Tp57577_TGAC_v2_gene6933, Tp57577_TGAC_v2_gene6935, Tp57577_TGAC_v2_gene6939, Tp57577_TGAC_v2_gene6945, Tp57577_TGAC_v2_gene6946, Tp57577_TGAC_v2_gene6949, Tp57577_TGAC_v2_gene6951, Tp57577_TGAC_v2_gene6956, Tp57577_TGAC_v2_gene6957, Tp57577_TGAC_v2_gene6958, Tp57577_TGAC_v2_gene6960, Tp57577_TGAC_v2_gene6962, Tp57577_TGAC_v2_gene6964, Tp57577_TGAC_v2_gene6965, Tp57577_TGAC_v2_gene6970, Tp57577_TGAC_v2_gene6972, Tp57577_TGAC_v2_gene6974, Tp57577_TGAC_v2_gene6982, Tp57577_TGAC_v2_gene6983, Tp57577_TGAC_v2_gene6988, Tp57577_TGAC_v2_gene6990, Tp57577_TGAC_v2_gene6991, Tp57577_TGAC_v2_gene6995,
Tp57577_TGAC_v2_gene6999, Tp57577_TGAC_v2_gene7001, Tp57577_TGAC_v2_gene7004, Tp57577_TGAC_v2_gene7007, Tp57577_TGAC_v2_gene701, Tp57577_TGAC_v2_gene7016, Tp57577_TGAC_v2_gene7017, Tp57577_TGAC_v2_gene7019, Tp57577_TGAC_v2_gene7024, Tp57577_TGAC_v2_gene7031, Tp57577_TGAC_v2_gene7039, Tp57577_TGAC_v2_gene7046, Tp57577_TGAC_v2_gene7053, Tp57577_TGAC_v2_gene7054, Tp57577_TGAC_v2_gene7055, Tp57577_TGAC_v2_gene7071, Tp57577_TGAC_v2_gene7085, Tp57577_TGAC_v2_gene7090, Tp57577_TGAC_v2_gene710, Tp57577_TGAC_v2_gene7123, Tp57577_TGAC_v2_gene7127, Tp57577_TGAC_v2_gene7129, Tp57577_TGAC_v2_gene7135, Tp57577_TGAC_v2_gene7141, Tp57577_TGAC_v2_gene7147,
Tp57577_TGAC_v2_gene7167, Tp57577_TGAC_v2_gene7180, Tp57577_TGAC_v2_gene7183, Tp57577_TGAC_v2_gene7188, Tp57577_TGAC_v2_gene7193, Tp57577_TGAC_v2_gene7202, Tp57577_TGAC_v2_gene7207, Tp57577_TGAC_v2_gene7208, Tp57577_TGAC_v2_gene7209, Tp57577_TGAC_v2_gene7210, Tp57577_TGAC_v2_gene7211, Tp57577_TGAC_v2_gene7213, Tp57577_TGAC_v2_gene7225, Tp57577_TGAC_v2_gene7252, Tp57577_TGAC_v2_gene7271, Tp57577_TGAC_v2_gene7288, Tp57577_TGAC_v2_gene732, Tp57577_TGAC_v2_gene7320, Tp57577_TGAC_v2_gene7324, Tp57577_TGAC_v2_gene7331, Tp57577_TGAC_v2_gene7334, Tp57577_TGAC_v2_gene7337, Tp57577_TGAC_v2_gene734, Tp57577_TGAC_v2_gene7344, Tp57577_TGAC_v2_gene7350,
Tp57577_TGAC_v2_gene7352, Tp57577_TGAC_v2_gene7361, Tp57577_TGAC_v2_gene7372, Tp57577_TGAC_v2_gene7374, Tp57577_TGAC_v2_gene7385, Tp57577_TGAC_v2_gene739, Tp57577_TGAC_v2_gene7415, Tp57577_TGAC_v2_gene7423, Tp57577_TGAC_v2_gene7429, Tp57577_TGAC_v2_gene7437, Tp57577_TGAC_v2_gene7470, Tp57577_TGAC_v2_gene7475, Tp57577_TGAC_v2_gene7492, Tp57577_TGAC_v2_gene7507, Tp57577_TGAC_v2_gene7518, Tp57577_TGAC_v2_gene7524, Tp57577_TGAC_v2_gene7527, Tp57577_TGAC_v2_gene7529, Tp57577_TGAC_v2_gene7532, Tp57577_TGAC_v2_gene7542, Tp57577_TGAC_v2_gene7548, Tp57577_TGAC_v2_gene7552, Tp57577_TGAC_v2_gene7554, Tp57577_TGAC_v2_gene7557, Tp57577_TGAC_v2_gene7567,
Tp57577_TGAC_v2_gene7568, Tp57577_TGAC_v2_gene7571, Tp57577_TGAC_v2_gene7573, Tp57577_TGAC_v2_gene7578, Tp57577_TGAC_v2_gene758, Tp57577_TGAC_v2_gene7581, Tp57577_TGAC_v2_gene7583, Tp57577_TGAC_v2_gene7591, Tp57577_TGAC_v2_gene7603, Tp57577_TGAC_v2_gene7605, Tp57577_TGAC_v2_gene7609, Tp57577_TGAC_v2_gene7612, Tp57577_TGAC_v2_gene7613, Tp57577_TGAC_v2_gene7614, Tp57577_TGAC_v2_gene7617, Tp57577_TGAC_v2_gene7635, Tp57577_TGAC_v2_gene7641, Tp57577_TGAC_v2_gene7645, Tp57577_TGAC_v2_gene7646, Tp57577_TGAC_v2_gene765, Tp57577_TGAC_v2_gene7652, Tp57577_TGAC_v2_gene7654, Tp57577_TGAC_v2_gene7667, Tp57577_TGAC_v2_gene767, Tp57577_TGAC_v2_gene7671,
Tp57577_TGAC_v2_gene7682, Tp57577_TGAC_v2_gene7690, Tp57577_TGAC_v2_gene7698, Tp57577_TGAC_v2_gene77, Tp57577_TGAC_v2_gene7718, Tp57577_TGAC_v2_gene7723, Tp57577_TGAC_v2_gene7725, Tp57577_TGAC_v2_gene7733, Tp57577_TGAC_v2_gene7740, Tp57577_TGAC_v2_gene7744, Tp57577_TGAC_v2_gene7745, Tp57577_TGAC_v2_gene7746, Tp57577_TGAC_v2_gene7749, Tp57577_TGAC_v2_gene7753, Tp57577_TGAC_v2_gene7759, Tp57577_TGAC_v2_gene7760, Tp57577_TGAC_v2_gene7761, Tp57577_TGAC_v2_gene7762, Tp57577_TGAC_v2_gene7768, Tp57577_TGAC_v2_gene7772, Tp57577_TGAC_v2_gene7773, Tp57577_TGAC_v2_gene7774, Tp57577_TGAC_v2_gene7793, Tp57577_TGAC_v2_gene7796, Tp57577_TGAC_v2_gene7805,
Tp57577_TGAC_v2_gene7807, Tp57577_TGAC_v2_gene7817, Tp57577_TGAC_v2_gene7821, Tp57577_TGAC_v2_gene7825, Tp57577_TGAC_v2_gene7829, Tp57577_TGAC_v2_gene7833, Tp57577_TGAC_v2_gene7837, Tp57577_TGAC_v2_gene7839, Tp57577_TGAC_v2_gene7842, Tp57577_TGAC_v2_gene7845, Tp57577_TGAC_v2_gene7854, Tp57577_TGAC_v2_gene7861, Tp57577_TGAC_v2_gene7867, Tp57577_TGAC_v2_gene7871, Tp57577_TGAC_v2_gene7874, Tp57577_TGAC_v2_gene7879, Tp57577_TGAC_v2_gene789, Tp57577_TGAC_v2_gene7890, Tp57577_TGAC_v2_gene790, Tp57577_TGAC_v2_gene792, Tp57577_TGAC_v2_gene7921, Tp57577_TGAC_v2_gene7924, Tp57577_TGAC_v2_gene7926, Tp57577_TGAC_v2_gene7927, Tp57577_TGAC_v2_gene794,
Tp57577_TGAC_v2_gene7950, Tp57577_TGAC_v2_gene7967, Tp57577_TGAC_v2_gene7970, Tp57577_TGAC_v2_gene7971, Tp57577_TGAC_v2_gene7975, Tp57577_TGAC_v2_gene7976, Tp57577_TGAC_v2_gene7987, Tp57577_TGAC_v2_gene7988, Tp57577_TGAC_v2_gene7989, Tp57577_TGAC_v2_gene7994, Tp57577_TGAC_v2_gene7999, Tp57577_TGAC_v2_gene8001, Tp57577_TGAC_v2_gene8007, Tp57577_TGAC_v2_gene8010, Tp57577_TGAC_v2_gene8011, Tp57577_TGAC_v2_gene8016, Tp57577_TGAC_v2_gene8018, Tp57577_TGAC_v2_gene8026, Tp57577_TGAC_v2_gene8037, Tp57577_TGAC_v2_gene8038, Tp57577_TGAC_v2_gene8039, Tp57577_TGAC_v2_gene8042, Tp57577_TGAC_v2_gene8049, Tp57577_TGAC_v2_gene8051, Tp57577_TGAC_v2_gene8053,
Tp57577_TGAC_v2_gene8054, Tp57577_TGAC_v2_gene8059, Tp57577_TGAC_v2_gene8061, Tp57577_TGAC_v2_gene8065, Tp57577_TGAC_v2_gene807, Tp57577_TGAC_v2_gene8070, Tp57577_TGAC_v2_gene808, Tp57577_TGAC_v2_gene8083, Tp57577_TGAC_v2_gene8086, Tp57577_TGAC_v2_gene8087, Tp57577_TGAC_v2_gene8088, Tp57577_TGAC_v2_gene8089, Tp57577_TGAC_v2_gene810, Tp57577_TGAC_v2_gene8100, Tp57577_TGAC_v2_gene8113, Tp57577_TGAC_v2_gene8115, Tp57577_TGAC_v2_gene8117, Tp57577_TGAC_v2_gene8125, Tp57577_TGAC_v2_gene8126, Tp57577_TGAC_v2_gene8133, Tp57577_TGAC_v2_gene8135, Tp57577_TGAC_v2_gene8138, Tp57577_TGAC_v2_gene814, Tp57577_TGAC_v2_gene8144, Tp57577_TGAC_v2_gene8145,
Tp57577_TGAC_v2_gene8148, Tp57577_TGAC_v2_gene8153, Tp57577_TGAC_v2_gene8155, Tp57577_TGAC_v2_gene8161, Tp57577_TGAC_v2_gene818, Tp57577_TGAC_v2_gene8184, Tp57577_TGAC_v2_gene8194, Tp57577_TGAC_v2_gene8196, Tp57577_TGAC_v2_gene8204, Tp57577_TGAC_v2_gene8209, Tp57577_TGAC_v2_gene822, Tp57577_TGAC_v2_gene8223, Tp57577_TGAC_v2_gene8224, Tp57577_TGAC_v2_gene8225, Tp57577_TGAC_v2_gene8227, Tp57577_TGAC_v2_gene8233, Tp57577_TGAC_v2_gene8260, Tp57577_TGAC_v2_gene8261, Tp57577_TGAC_v2_gene8263, Tp57577_TGAC_v2_gene8274, Tp57577_TGAC_v2_gene8275, Tp57577_TGAC_v2_gene8277, Tp57577_TGAC_v2_gene8280, Tp57577_TGAC_v2_gene8288, Tp57577_TGAC_v2_gene8296,
Tp57577_TGAC_v2_gene8298, Tp57577_TGAC_v2_gene8301, Tp57577_TGAC_v2_gene8313, Tp57577_TGAC_v2_gene8314, Tp57577_TGAC_v2_gene8318, Tp57577_TGAC_v2_gene8321, Tp57577_TGAC_v2_gene8329, Tp57577_TGAC_v2_gene8331, Tp57577_TGAC_v2_gene8333, Tp57577_TGAC_v2_gene8336, Tp57577_TGAC_v2_gene8340, Tp57577_TGAC_v2_gene8351, Tp57577_TGAC_v2_gene836, Tp57577_TGAC_v2_gene8375, Tp57577_TGAC_v2_gene8378, Tp57577_TGAC_v2_gene8384, Tp57577_TGAC_v2_gene8385, Tp57577_TGAC_v2_gene8395, Tp57577_TGAC_v2_gene8399, Tp57577_TGAC_v2_gene8400, Tp57577_TGAC_v2_gene8408, Tp57577_TGAC_v2_gene8415, Tp57577_TGAC_v2_gene8416, Tp57577_TGAC_v2_gene8420, Tp57577_TGAC_v2_gene8423,
Tp57577_TGAC_v2_gene8424, Tp57577_TGAC_v2_gene843, Tp57577_TGAC_v2_gene8440, Tp57577_TGAC_v2_gene8449, Tp57577_TGAC_v2_gene846, Tp57577_TGAC_v2_gene8462, Tp57577_TGAC_v2_gene8469, Tp57577_TGAC_v2_gene8470, Tp57577_TGAC_v2_gene8473, Tp57577_TGAC_v2_gene8474, Tp57577_TGAC_v2_gene8476, Tp57577_TGAC_v2_gene8477, Tp57577_TGAC_v2_gene8479, Tp57577_TGAC_v2_gene8485, Tp57577_TGAC_v2_gene8494, Tp57577_TGAC_v2_gene8496, Tp57577_TGAC_v2_gene8499, Tp57577_TGAC_v2_gene8507, Tp57577_TGAC_v2_gene8515, Tp57577_TGAC_v2_gene8525, Tp57577_TGAC_v2_gene853, Tp57577_TGAC_v2_gene8530, Tp57577_TGAC_v2_gene8536, Tp57577_TGAC_v2_gene8554, Tp57577_TGAC_v2_gene8555,
Tp57577_TGAC_v2_gene8557, Tp57577_TGAC_v2_gene8559, Tp57577_TGAC_v2_gene856, Tp57577_TGAC_v2_gene8565, Tp57577_TGAC_v2_gene8588, Tp57577_TGAC_v2_gene8591, Tp57577_TGAC_v2_gene8597, Tp57577_TGAC_v2_gene8604, Tp57577_TGAC_v2_gene8609, Tp57577_TGAC_v2_gene8616, Tp57577_TGAC_v2_gene8622, Tp57577_TGAC_v2_gene8626, Tp57577_TGAC_v2_gene8631, Tp57577_TGAC_v2_gene8642, Tp57577_TGAC_v2_gene8643, Tp57577_TGAC_v2_gene8647, Tp57577_TGAC_v2_gene865, Tp57577_TGAC_v2_gene8654, Tp57577_TGAC_v2_gene8661, Tp57577_TGAC_v2_gene8665, Tp57577_TGAC_v2_gene8673, Tp57577_TGAC_v2_gene8674, Tp57577_TGAC_v2_gene8675, Tp57577_TGAC_v2_gene8679, Tp57577_TGAC_v2_gene8684,
Tp57577_TGAC_v2_gene8691, Tp57577_TGAC_v2_gene8693, Tp57577_TGAC_v2_gene8694, Tp57577_TGAC_v2_gene8696, Tp57577_TGAC_v2_gene8711, Tp57577_TGAC_v2_gene8713, Tp57577_TGAC_v2_gene8715, Tp57577_TGAC_v2_gene8717, Tp57577_TGAC_v2_gene8721, Tp57577_TGAC_v2_gene8722, Tp57577_TGAC_v2_gene8724, Tp57577_TGAC_v2_gene8727, Tp57577_TGAC_v2_gene8728, Tp57577_TGAC_v2_gene8729, Tp57577_TGAC_v2_gene8734, Tp57577_TGAC_v2_gene8743, Tp57577_TGAC_v2_gene8746, Tp57577_TGAC_v2_gene8748, Tp57577_TGAC_v2_gene8751, Tp57577_TGAC_v2_gene8756, Tp57577_TGAC_v2_gene8757, Tp57577_TGAC_v2_gene8764, Tp57577_TGAC_v2_gene8766, Tp57577_TGAC_v2_gene8773, Tp57577_TGAC_v2_gene8774,
Tp57577_TGAC_v2_gene8778, Tp57577_TGAC_v2_gene8781, Tp57577_TGAC_v2_gene8785, Tp57577_TGAC_v2_gene8791, Tp57577_TGAC_v2_gene8794, Tp57577_TGAC_v2_gene8798, Tp57577_TGAC_v2_gene8803, Tp57577_TGAC_v2_gene8808, Tp57577_TGAC_v2_gene8817, Tp57577_TGAC_v2_gene8818, Tp57577_TGAC_v2_gene8822, Tp57577_TGAC_v2_gene8827, Tp57577_TGAC_v2_gene8843, Tp57577_TGAC_v2_gene8844, Tp57577_TGAC_v2_gene8845, Tp57577_TGAC_v2_gene8852, Tp57577_TGAC_v2_gene8860, Tp57577_TGAC_v2_gene8863, Tp57577_TGAC_v2_gene8880, Tp57577_TGAC_v2_gene8882, Tp57577_TGAC_v2_gene8889, Tp57577_TGAC_v2_gene8890, Tp57577_TGAC_v2_gene8893, Tp57577_TGAC_v2_gene8899, Tp57577_TGAC_v2_gene8901,
Tp57577_TGAC_v2_gene8903, Tp57577_TGAC_v2_gene8904, Tp57577_TGAC_v2_gene8910, Tp57577_TGAC_v2_gene8933, Tp57577_TGAC_v2_gene8937, Tp57577_TGAC_v2_gene8938, Tp57577_TGAC_v2_gene8939, Tp57577_TGAC_v2_gene8948, Tp57577_TGAC_v2_gene8955, Tp57577_TGAC_v2_gene8971, Tp57577_TGAC_v2_gene8983, Tp57577_TGAC_v2_gene8987, Tp57577_TGAC_v2_gene8999, Tp57577_TGAC_v2_gene9002, Tp57577_TGAC_v2_gene9006, Tp57577_TGAC_v2_gene9009, Tp57577_TGAC_v2_gene9022, Tp57577_TGAC_v2_gene9028, Tp57577_TGAC_v2_gene9034, Tp57577_TGAC_v2_gene9039, Tp57577_TGAC_v2_gene9041, Tp57577_TGAC_v2_gene9050, Tp57577_TGAC_v2_gene9071, Tp57577_TGAC_v2_gene9078, Tp57577_TGAC_v2_gene9086,
Tp57577_TGAC_v2_gene9088, Tp57577_TGAC_v2_gene9098, Tp57577_TGAC_v2_gene9110, Tp57577_TGAC_v2_gene9116, Tp57577_TGAC_v2_gene9123, Tp57577_TGAC_v2_gene9130, Tp57577_TGAC_v2_gene9131, Tp57577_TGAC_v2_gene9143, Tp57577_TGAC_v2_gene9147, Tp57577_TGAC_v2_gene9152, Tp57577_TGAC_v2_gene9153, Tp57577_TGAC_v2_gene9154, Tp57577_TGAC_v2_gene9158, Tp57577_TGAC_v2_gene9159, Tp57577_TGAC_v2_gene9162, Tp57577_TGAC_v2_gene9164, Tp57577_TGAC_v2_gene9165, Tp57577_TGAC_v2_gene9169, Tp57577_TGAC_v2_gene9171, Tp57577_TGAC_v2_gene9181, Tp57577_TGAC_v2_gene9182, Tp57577_TGAC_v2_gene9184, Tp57577_TGAC_v2_gene9188, Tp57577_TGAC_v2_gene9189, Tp57577_TGAC_v2_gene9194,
Tp57577_TGAC_v2_gene9196, Tp57577_TGAC_v2_gene9204, Tp57577_TGAC_v2_gene9205, Tp57577_TGAC_v2_gene9206, Tp57577_TGAC_v2_gene9213, Tp57577_TGAC_v2_gene9215, Tp57577_TGAC_v2_gene9217, Tp57577_TGAC_v2_gene9220, Tp57577_TGAC_v2_gene9229, Tp57577_TGAC_v2_gene924, Tp57577_TGAC_v2_gene9253, Tp57577_TGAC_v2_gene9257, Tp57577_TGAC_v2_gene9258, Tp57577_TGAC_v2_gene9261, Tp57577_TGAC_v2_gene9273, Tp57577_TGAC_v2_gene9284, Tp57577_TGAC_v2_gene9288, Tp57577_TGAC_v2_gene9294, Tp57577_TGAC_v2_gene9296, Tp57577_TGAC_v2_gene9301, Tp57577_TGAC_v2_gene9303, Tp57577_TGAC_v2_gene9305, Tp57577_TGAC_v2_gene9309, Tp57577_TGAC_v2_gene9313, Tp57577_TGAC_v2_gene9315,
Tp57577_TGAC_v2_gene9316, Tp57577_TGAC_v2_gene932, Tp57577_TGAC_v2_gene9321, Tp57577_TGAC_v2_gene9328, Tp57577_TGAC_v2_gene9329, Tp57577_TGAC_v2_gene9333, Tp57577_TGAC_v2_gene9342, Tp57577_TGAC_v2_gene9344, Tp57577_TGAC_v2_gene9347, Tp57577_TGAC_v2_gene9348, Tp57577_TGAC_v2_gene9351, Tp57577_TGAC_v2_gene9354, Tp57577_TGAC_v2_gene9356, Tp57577_TGAC_v2_gene9357, Tp57577_TGAC_v2_gene9369, Tp57577_TGAC_v2_gene9371, Tp57577_TGAC_v2_gene9387, Tp57577_TGAC_v2_gene9391, Tp57577_TGAC_v2_gene9395, Tp57577_TGAC_v2_gene9399, Tp57577_TGAC_v2_gene9404, Tp57577_TGAC_v2_gene9408, Tp57577_TGAC_v2_gene9409, Tp57577_TGAC_v2_gene941, Tp57577_TGAC_v2_gene9412,
Tp57577_TGAC_v2_gene9414, Tp57577_TGAC_v2_gene9419, Tp57577_TGAC_v2_gene9421, Tp57577_TGAC_v2_gene9423, Tp57577_TGAC_v2_gene9427, Tp57577_TGAC_v2_gene9428, Tp57577_TGAC_v2_gene9433, Tp57577_TGAC_v2_gene9439, Tp57577_TGAC_v2_gene9440, Tp57577_TGAC_v2_gene9442, Tp57577_TGAC_v2_gene9443, Tp57577_TGAC_v2_gene9446, Tp57577_TGAC_v2_gene9447, Tp57577_TGAC_v2_gene9448, Tp57577_TGAC_v2_gene9450, Tp57577_TGAC_v2_gene9454, Tp57577_TGAC_v2_gene9457, Tp57577_TGAC_v2_gene9461, Tp57577_TGAC_v2_gene9464, Tp57577_TGAC_v2_gene947, Tp57577_TGAC_v2_gene9471, Tp57577_TGAC_v2_gene9475, Tp57577_TGAC_v2_gene9476, Tp57577_TGAC_v2_gene9486, Tp57577_TGAC_v2_gene9488,
Tp57577_TGAC_v2_gene9489, Tp57577_TGAC_v2_gene9495, Tp57577_TGAC_v2_gene9499, Tp57577_TGAC_v2_gene9500, Tp57577_TGAC_v2_gene9502, Tp57577_TGAC_v2_gene9507, Tp57577_TGAC_v2_gene9508, Tp57577_TGAC_v2_gene9509, Tp57577_TGAC_v2_gene9511, Tp57577_TGAC_v2_gene9512, Tp57577_TGAC_v2_gene9514, Tp57577_TGAC_v2_gene9518, Tp57577_TGAC_v2_gene952, Tp57577_TGAC_v2_gene9521, Tp57577_TGAC_v2_gene9523, Tp57577_TGAC_v2_gene9533, Tp57577_TGAC_v2_gene9534, Tp57577_TGAC_v2_gene9540, Tp57577_TGAC_v2_gene9544, Tp57577_TGAC_v2_gene9550, Tp57577_TGAC_v2_gene9552, Tp57577_TGAC_v2_gene9553, Tp57577_TGAC_v2_gene9559, Tp57577_TGAC_v2_gene9567, Tp57577_TGAC_v2_gene957,
Tp57577_TGAC_v2_gene9570, Tp57577_TGAC_v2_gene9571, Tp57577_TGAC_v2_gene9574, Tp57577_TGAC_v2_gene9580, Tp57577_TGAC_v2_gene9581, Tp57577_TGAC_v2_gene9588, Tp57577_TGAC_v2_gene9595, Tp57577_TGAC_v2_gene960, Tp57577_TGAC_v2_gene9604, Tp57577_TGAC_v2_gene9605, Tp57577_TGAC_v2_gene9608, Tp57577_TGAC_v2_gene9611, Tp57577_TGAC_v2_gene9612, Tp57577_TGAC_v2_gene9614, Tp57577_TGAC_v2_gene963, Tp57577_TGAC_v2_gene9630, Tp57577_TGAC_v2_gene9631, Tp57577_TGAC_v2_gene9636, Tp57577_TGAC_v2_gene9637, Tp57577_TGAC_v2_gene9640, Tp57577_TGAC_v2_gene9644, Tp57577_TGAC_v2_gene9647, Tp57577_TGAC_v2_gene9648, Tp57577_TGAC_v2_gene9650, Tp57577_TGAC_v2_gene9657,
Tp57577_TGAC_v2_gene9679, Tp57577_TGAC_v2_gene9687, Tp57577_TGAC_v2_gene9692, Tp57577_TGAC_v2_gene9695, Tp57577_TGAC_v2_gene9696, Tp57577_TGAC_v2_gene9703, Tp57577_TGAC_v2_gene9709, Tp57577_TGAC_v2_gene9716, Tp57577_TGAC_v2_gene9720, Tp57577_TGAC_v2_gene9733, Tp57577_TGAC_v2_gene9740, Tp57577_TGAC_v2_gene9742, Tp57577_TGAC_v2_gene9755, Tp57577_TGAC_v2_gene9765, Tp57577_TGAC_v2_gene9768, Tp57577_TGAC_v2_gene9774, Tp57577_TGAC_v2_gene9777, Tp57577_TGAC_v2_gene9783, Tp57577_TGAC_v2_gene9788, Tp57577_TGAC_v2_gene9794, Tp57577_TGAC_v2_gene9800, Tp57577_TGAC_v2_gene9804, Tp57577_TGAC_v2_gene981, Tp57577_TGAC_v2_gene9810, Tp57577_TGAC_v2_gene9818,
Tp57577_TGAC_v2_gene9824, Tp57577_TGAC_v2_gene9830, Tp57577_TGAC_v2_gene9831, Tp57577_TGAC_v2_gene9835, Tp57577_TGAC_v2_gene984, Tp57577_TGAC_v2_gene9848, Tp57577_TGAC_v2_gene9859, Tp57577_TGAC_v2_gene9860, Tp57577_TGAC_v2_gene9861, Tp57577_TGAC_v2_gene9862, Tp57577_TGAC_v2_gene987, Tp57577_TGAC_v2_gene9876, Tp57577_TGAC_v2_gene9881, Tp57577_TGAC_v2_gene9887, Tp57577_TGAC_v2_gene9892, Tp57577_TGAC_v2_gene9893, Tp57577_TGAC_v2_gene9897, Tp57577_TGAC_v2_gene99, Tp57577_TGAC_v2_gene9900, Tp57577_TGAC_v2_gene9901, Tp57577_TGAC_v2_gene9904, Tp57577_TGAC_v2_gene9905, Tp57577_TGAC_v2_gene9915, Tp57577_TGAC_v2_gene9918, Tp57577_TGAC_v2_gene9921,
Tp57577_TGAC_v2_gene993, Tp57577_TGAC_v2_gene9932, Tp57577_TGAC_v2_gene9940, Tp57577_TGAC_v2_gene9944, Tp57577_TGAC_v2_gene9946, Tp57577_TGAC_v2_gene9959, Tp57577_TGAC_v2_gene9962, Tp57577_TGAC_v2_gene9967, Tp57577_TGAC_v2_gene9982, Tp57577_TGAC_v2_gene9983, Tp57577_TGAC_v2_gene9985, Tp57577_TGAC_v2_gene9988, Tp57577_TGAC_v2_gene9990, Tp57577_TGAC_v2_gene9994, Tp57577_TGAC_v2_gene9995, Tp57577_TGAC_v2_gene9998

Regulon: Tp57577_TGAC_v2_gene37734 targets
